Organism: Hordeum vulgare
Source: MapMan bin assignment (PLAZA 5.0)

Component AN3/GIF (1):
Horvu_MOREX_4H01G066000

Component BRD (3):
Horvu_MOREX_2H01G313400, Horvu_MOREX_4H01G485200, Horvu_MOREX_5H01G515400

Component BCL7B (2):
Horvu_MOREX_5H01G297800, Horvu_MOREX_7H01G398000

Component GLTSCR (3):
Horvu_MOREX_5H01G189100 Horvu_MOREX_2H01G421500 Horvu_MOREX_5H01G189000

MapMan bin: Chromatin organisation > nucleosome remodeling > SWI/SNF chromatin remodeling complexes > BAF-type modules
Identifier: 12.4.1.2
Parent bin: Chromatin organisation > nucleosome remodeling > SWI/SNF chromatin remodeling complexes
Child terms with annotated genes: Chromatin organisation > nucleosome remodeling > SWI/SNF chromatin remodeling complexes > BAF-type modules > component AN3/GIF (1); Chromatin organisation > nucleosome remodeling > SWI/SNF chromatin remodeling complexes > BAF-type modules > component BRD (3); Chromatin organisation > nucleosome remodeling > SWI/SNF chromatin remodeling complexes > BAF-type modules > component BCL7B (2); Chromatin organisation > nucleosome remodeling > SWI/SNF chromatin remodeling complexes > BAF-type modules > component GLTSCR (3)
